# DNA damage response > base excision repair (BER) > apurinic/apyrimidinic (AP) endonuclease activities > AP-endonuclease (APE2)

Organism: Ceratophyllum demersum
Source: MapMan bin assignment (PLAZA 5.0)

Genes assigned to this bin (1):
- CDE04G0100

Identifier: 14.5.10.2
Parent bin: DNA damage response > base excision repair (BER) > apurinic/apyrimidinic (AP) endonuclease activities
